# Cationic antimicrobial peptide (CAMP) resistance - Pectobacterium atrosepticum JG10-08
KEGG pathway patr01503
Organism: Pectobacterium atrosepticum JG10-08 (Prokaryotes > Bacteria > Enterobacteria > Pectobacterium)
Projected from a reference pathway through KEGG orthologs, so not all of it need apply to this organism.
Class: Human Diseases > Drug resistance: antimicrobial

Cationic antimicrobial peptides (CAMPs) play an important role in host defense against microbial infection and are key components of the innate immune response. These are found among all classes of life ranging from prokaryotes to humans. In addition to the natural peptides, thousands of synthetic variants have been produced. CAMPs weaken the integrity of the bacterial inner and outer membranes and subsequently kill bacterial cells. On the other hand, bacteria have developed a number of mechanisms against CAMPs. These resistance mechanisms include decreased affinity to CAMPs by substitution of anionic cell surface constituents with cationic molecules; biosynthesis and crosslinking of cell envelope components; external trapping mechanisms that bind or neutralize the CAMPs by direct secretion of proteins, or the release of CAMPs binding molecules from the host cell surface; membrane efflux pumps; and production of peptidases.

Interactions and regulation (reference wiring, genes placed by orthology)
- Key: -> activation, -| inhibition, => induced expression, =| repressed expression, --- binding, -+- dissociation, ..> indirect effect, -/- lost interaction, ... state change.
- C18G peptide -> EV46_11785 [phoQ]
- EV46_11785 [phoQ] -> EV46_11780 [phoP]
- EV46_11780 [phoP] => EV46_00910 [pagP]; EV46_15575 [arnB]; EV46_15570 [arnC]; EV46_15565 [arnA]; EV46_15560 [arnD]; arnT; EV46_15550 [arnE]; EV46_15545 [arnF]
- EV46_13620 [prtC] -| LL-37
- EV46_20125 [basS] -> EV46_20120 [basR]
- EV46_20120 [basR] => EV46_15575 [arnB]; EV46_15570 [arnC]; EV46_15565 [arnA]; EV46_15560 [arnD]; arnT; EV46_15550 [arnE]; EV46_15545 [arnF]
- EV46_09505 [sapA] --- EV46_09500 [sapB]
- EV46_09490 [sapD] --- EV46_09500 [sapB]
- EV46_09485 [sapF] --- EV46_09495 [sapC]
- EV46_05385 [cutF] -> cpxA
- cpxA -> EV46_21465 [cpxR]
- EV46_21465 [cpxR] => amiC/EV46_19315 [amiABC]; EV46_03625 [ldtA_B_C_E]/EV46_08940 [ldtA_B_C_E]; EV46_16395 [degP]; EV46_00120 [dsbA]; EV46_20260 [PPIA]
- EV46_05890 [acrA] --- EV46_05885 [acrB]
- the complex of EV46_05890 [acrA] + EV46_05885 [acrB] --- EV46_01765 [tolC]/EV46_02195 [tolC]
- EV46_05335 [lpxA] -> KDO2-lipid A
- EV46_15500 [dltD] --- EV46_15490 [dltB]
- EV46_15480 [dltC] --- D-Alanine

Genes
- EV46_11785: sensor protein PhoQ [K07637; EC 2.7.13.3]
- EV46_11780: transcriptional regulator [K07660]
- EV46_00225: phosphoethanolamine transferase [K12975; EC 2.7.8.42]
- EV46_00910: lipid [K12973; EC 2.3.1.251]
- EV46_15575: UDP-4-amino-4-deoxy-L-arabinose-oxoglutarate aminotransferase [K07806; EC 2.6.1.87]
- EV46_15570: UDP phosphate 4-deoxy-4-formamido-L-arabinose transferase [K10012; EC 2.4.2.53]
- EV46_15565: UDP-4-amino-4-deoxy-L-arabinose formyltransferase [K10011; EC 2.1.2.13, 1.1.1.305]
- EV46_15560: 4-deoxy-4-formamido-L-arabinose-phospho-UDP deformylase [K13014; EC 3.5.1.-]
- arnT (EV46_15555): 4-amino-4-deoxy-L-arabinose transferase [K07264; EC 2.4.2.43]
- EV46_15550: 4-amino-4-deoxy-L-arabinose-phospho-UDP flippase [K12962]
- EV46_15545: 4-amino-4-deoxy-L-arabinose-phospho-UDP flippase [K12963]
- EV46_20125: sensor protein BasS/PmrB [K07643; EC 2.7.13.3]
- EV46_20120: XRE family transcriptional regulator [K07771]
- EV46_09505: ABC transporter substrate-binding protein [K19226]
- EV46_09500: peptide ABC transporter permease [K19227]
- EV46_09495: peptide ABC transporter permease [K19228]
- EV46_09490: peptide ABC transporter ATP-binding protein [K19229]
- EV46_09485: peptide ABC transporter ATP-binding protein [K19230]
- EV46_13620: serine 3-dehydrogenase [K01406; EC 3.4.24.40]
- EV46_05385: copper homeostasis protein [K06079]
- cpxA (EV46_21470): two-component sensor protein [K07640; EC 2.7.13.3]
- EV46_21465: transcriptional regulator [K07662]
- amiC (EV46_05105): N-acetylmuramoyl-L-alanine amidase [K01448; EC 3.5.1.28]
- EV46_19315: N-acetylmuramoyl-L-alanine amidase [K01448; EC 3.5.1.28]
- EV46_03625: L,D-transpeptidase [K19236]
- EV46_08940: peptidoglycan-binding protein [K19236]
- EV46_16395: serine endoprotease [K04771; EC 3.4.21.107]
- EV46_00120: protein disulfide isomerase [K03673; EC 1.8.4.15]
- EV46_20260: peptidylprolyl isomerase [K03767; EC 5.2.1.8]
- EV46_05890: multidrug transporter [K03585]
- EV46_05885: multidrug transporter [K18138]
- EV46_01765: membrane protein [K12340]
- EV46_02195: membrane protein [K12340]
- EV46_05335: UDP-N-acetylglucosamine acyltransferase [K00677; EC 2.3.1.129]
- EV46_15485: AMP-dependent synthetase [K03367; EC 6.1.1.13]
- EV46_15490: cytochrome C552 [K03739]
- EV46_15480: cytochrome C550 [K14188; EC 6.1.1.13]
- EV46_15500: DltD [K03740]
